Proline degradation in Simiaoa sunii NSJ-8

Genome GCF_014337175.1 (Clostridia); 1 of 2 orthologous groups present.

- AdhE, Succinate-semialdehyde dehydrogenase (COG1012; EC 1.2.1.16): H9Q77_RS02955 (WP_118547324.1, 474 aa)
Not found in this genome: PutA (COG0506)
